Organism: Pseudooceanicola spongiae. Proteins placed by automatic annotation (unreviewed entries).

Member: 6-carboxytetrahydropterin synthase (EC 4.1.2.50). Genes: queD (F3W81_03825, A0A7L9WKE3)
  7,8-dihydroneopterin 3'-triphosphate + H2O = 6-carboxy-5,6,7,8-tetrahydropterin + triphosphate + acetaldehyde + 2 H(+) [RHEA:27966]
Member: 7-carboxy-7-deazaguanine synthase (EC 4.3.99.3). Genes: queE (F3W81_03820, A0A7L9WJZ2)
  6-carboxy-5,6,7,8-tetrahydropterin + H(+) = 7-carboxy-7-carbaguanine + NH4(+) [RHEA:27974]
Member: 7-cyano-7-deazaguanine synthase (EC 6.3.4.20). Genes: queC (F3W81_03830, A0A7L9WIG8)
  7-carboxy-7-carbaguanine + NH4(+) + 2 ATP = 7-cyano-7-carbaguanine + 2 AMP + 2 diphosphate + 2 H(+) [RHEA:27982]

Pathway: 7-cyano-7-deazaguanine biosynthesis (purine metabolism) in Pseudooceanicola spongiae.
